O-Antigen repeat unit biosynthesis - Thermostichus vulcanus
KEGG pathway tvn00542
Organism: Thermostichus vulcanus (Prokaryotes > Bacteria > Cyanobacteriota > Thermostichus)
Projected from a reference pathway through KEGG orthologs, so not all of it need apply to this organism.
Class: Metabolism > Glycan biosynthesis and metabolism

Genes:
- NIES2134_120520: putative glycosyl transferase [K02851; EC 2.7.8.33, 2.7.8.35]
